Pathway: Selenocompound metabolism - Azospirillum sp. TSH100
KEGG pathway azs00450
Organism: Azospirillum sp. TSH100 (Prokaryotes > Bacteria > Alphaproteobacteria > Azospirillum)
Projected from a reference pathway through KEGG orthologs, so not all of it need apply to this organism.
Class: Metabolism > Metabolism of other amino acids

## Reactions
  L-Selenocysteine => L-Alanine + Hydrogen selenide. L-Selenocysteine + Reduced acceptor <=> Hydrogen selenide + L-Alanine + Acceptor (R03599, EC 4.4.1.16). Catalysed by cysteine desulfurase / selenocysteine lyase: E6C72_19960, E6C72_21590.
  Selenate => Adenylyl selenate. ATP + Selenate <=> Diphosphate + Adenylyl selenate (R04929, EC 2.7.7.4). Catalysed by bifunctional enzyme CysN/CysC: cysC (E6C72_08155), cysN (E6C72_30195); sulfate adenylyltransferase subunit 2: E6C72_08160, cysD (E6C72_30200).
  L-Selenocysteine => L-Selenocystathionine. O-Phosphorylhomoserine + L-Selenocysteine <=> L-Selenocystathionine + Orthophosphate (R04944, EC 2.5.1.48). Catalysed by cystathionine gamma-synthase: E6C72_21120.
  L-Selenocystathionine => Selenohomocysteine. L-Selenocystathionine + H2O <=> Selenohomocysteine + Ammonia + Pyruvate (R04941, EC 4.4.1.13). Catalysed by cysteine-S-conjugate beta-lyase: metC (E6C72_09630), E6C72_25755.
  Selenohomocysteine => L-Selenomethionine. Selenohomocysteine + 5-Methyltetrahydropteroyltri-L-glutamate <=> L-Selenomethionine + Tetrahydropteroyltri-L-glutamate (R09365, EC 2.1.1.13). Catalysed by 5-methyltetrahydrofolate--homocysteine methyltransferase: metH (E6C72_08095).
  L-Selenomethionine => Methaneselenol. L-Selenomethionine + H2O <=> Methaneselenol + Ammonia + 2-Oxobutanoate (R04770, EC 4.4.1.11). Catalysed by methionine-gamma-lyase: E6C72_21485.
  L-Selenomethionine => Selenomethionyl-tRNA(Met). ATP + L-Selenomethionine + tRNA(Met) <=> AMP + Diphosphate + Selenomethionyl-tRNA(Met) (R04773, EC 6.1.1.10). Catalysed by methionyl-tRNA synthetase: E6C72_12160.
  L-Selenocysteine => L-Selenocystathionine. O-Succinyl-L-homoserine + L-Selenocysteine <=> L-Selenocystathionine + Succinate (R04946, EC 2.5.1.48). Catalysed by cystathionine gamma-synthase: E6C72_21120.
  Selenite => Hydrogen selenide. Hydrogen selenide + 3 NADP+ + 3 H2O <=> Selenite + 3 NADPH + 5 H+ (R03596, EC 1.8.1.9). Catalysed by thioredoxin reductase (NADPH): E6C72_05105, trxB (E6C72_06140).
  Methylselenic acid => Methaneselenol. 2 NADPH + 2 H+ + Methylselenic acid <=> 2 NADP+ + 2 H2O + Methaneselenol (R09372, EC 1.8.1.9). Catalysed by thioredoxin reductase (NADPH): E6C72_05105, trxB.
